Gut microbiome atlas model msp_0807: Fructose and mannose metabolism
Organism: unclassified Clostridiales 4 (metagenomic species pangenome msp_0807)
11 reactions.
The model file names no subsystems; reactions are grouped by the subsystem or pathway that their identifiers have in BiGG, VMH, KEGG or MetaCyc, so a group may be only a fragment of its pathway.

reaction | equation | compartment | EC | gene rule | PMID
GTP:alpha-D-mannose-1-phosphate guanylyltransferase | GTP + D-Mannose1-phosphate ⇌ PPi + GDP-mannose | cytosol | 2.7.7.13 | - | -
alpha-D-Glucose:NADP+ 1-oxidoreductase | NADPH + D-Glucose + H+ → NADP + Sorbitol | cytosol | 1.1.1.21 | - | -
ATP:D-fructose-1-phosphate 6-phosphotransferase | ATP + D-fructose-1-phosphate → ADP + D-fructose-1,6-bisphosphate | cytosol | 2.7.1.56 | - | -
D-Fructose 1-phosphate D-glyceraldehyde-3-phosphate-lyase | D-fructose-1-phosphate → Glycerone-phosphate + D-Glyceraldehyde | cytosol | 4.1.2.13 | - | -
L-Rhamnulose-1-phosphate lactaldehyde-lyase | L-Rhamnulose 1-phosphate ⇌ Glycerone-phosphate + L-Lactaldehyde | cytosol | 4.1.2.19 | - | -
ATP:L-rhamnulose 1-phosphotransferase | ATP + L-Rhamnulose ⇌ ADP + L-Rhamnulose 1-phosphate | cytosol | 2.7.1.5 | - | -
L-Fucose ketol-isomerase | L-Fucose ⇌ L-Fuculose | cytosol | 5.3.1.25 | - | -
ATP:L-fuculose 1-phosphotransferase | ATP + L-Fuculose → ADP + L-Fuculose1-phosphate | cytosol | 2.7.1.51 | - | -
ATP:D-allose 6-phosphotransferase | ATP + D-Allose → ADP + D-Allose 6-phosphate | cytosol | 2.7.1.55 | - | -
D-sorbitol-6-phosphate:NAD 2-oxidoreductase | NAD + Sorbitol 6-phosphate ⇌ NADH + H+ + D-fructose-6-phosphate | cytosol | 1.1.1.140 | - | -
Protein-N(pai)-phosphohistidine:sugar N(pai)-phosphotransferase | H+ + D-Mannose + Protein N-pros-phosphohistidine → D-mannose-6-phosphate + Protein histidine | cytosol | 2.7.1.69 | - | -